Phytohormone action > auxin > perception and signal transduction > signal mediator (ARF7/ARF19)
Solanum tuberosum, MapMan bin assignment (PLAZA 5.0)

Identifier: 11.2.2.4
Parent bin: Phytohormone action > auxin > perception and signal transduction

Genes assigned to this bin (3):
- LOC102587769 (auxin response factor 19-like)
- LOC102592438 (auxin response factor 19)
- LOC102594021 (auxin response factor 7-like)
